Valine, leucine and isoleucine degradation in Paracoccus aminophilus JCM 7686
Subsystem of EMBL GEMs Paracoccus aminophilus JCM 7686, a genome-scale metabolic model of Paracoccus aminophilus JCM 7686. It holds 7 reactions and 6 genes.
The model file names no subsystems; reactions are grouped by the subsystem or pathway that their identifiers have in BiGG, VMH, KEGG or MetaCyc, so a group may be only a fragment of its pathway.

- H2O + 2-Methylprop-2-enoyl-CoA -> (S)-3-Hydroxyisobutyryl-CoA in the cytosol. 3-hydroxyacyl-CoA dehydratase (3-hydroxyisobutyryl-CoA) (mitochondria) (EC 4.2.1.17), no gene assigned.
- H2O + Trans-2-Methylbut-2-enoyl-CoA <-> (S)-3-Hydroxy-2-methylbutyryl-CoA in the cytosol. 2 Methylprop 2 enoyl CoA  2 Methylbut 2 enoyl CoA (EC 4.2.1.17), encoded by WP_020953071.1.
- Nicotinamide adenine dinucleotide + (S)-3-Hydroxy-2-methylbutyryl-CoA <-> H+ + Nicotinamide adenine dinucleotide - reduced + 2-Methyl-3-acetoacetyl-CoA in the cytosol. 3 hydroxyacyl CoA dehydrogenase  2 Methylacetoacetyl CoA (EC 1.1.1.35), no gene assigned.
- Coenzyme A + 2-Methyl-3-acetoacetyl-CoA -> Acetyl-CoA + Propanoyl-CoA in the cytosol. 2-Methylacetyl-CoA thiolase (EC 2.3.1.9), encoded by WP_020949263.1.
- 4-Methyl-2-oxopentanoate + Coenzyme A + Nicotinamide adenine dinucleotide -> CO2 + Nicotinamide adenine dinucleotide - reduced + Isovaleryl-CoA in the cytosol. 2-oxoisovalerate dehydrogenase (acylating; 4-methyl-2-oxopentaoate) (EC 1.2.1.25), encoded by WP_020952002.1 and WP_020952003.1 and WP_020952004.1 and WP_041528052.1.
- 3-Methyl-2-oxobutanoate + Coenzyme A + Nicotinamide adenine dinucleotide -> CO2 + Nicotinamide adenine dinucleotide - reduced + Isobutyryl-CoA in the cytosol. 2-oxoisovalerate dehydrogenase (acylating; 3-methyl-2-oxobutanoate) (EC 1.2.1.25), encoded by WP_020952002.1 and WP_020952003.1 and WP_020952004.1 and WP_041528052.1.
- (S)-3-Methyl-2-oxopentanoate + Coenzyme A + Nicotinamide adenine dinucleotide -> CO2 + Nicotinamide adenine dinucleotide - reduced + 2-Methylbutanoyl-CoA in the cytosol. 2-oxoisovalerate dehydrogenase (acylating; 3-methyl-2-oxopentanoate) (EC 1.2.1.25), encoded by WP_020952002.1 and WP_020952003.1 and WP_020952004.1 and WP_041528052.1.